Lipoprotein biosynthesis (diacylglyceryl transfer) in Desulfoscipio gibsoniae DSM 7213

Class: Protein modification. Proteins placed by automatic annotation (unreviewed entries).

Member: phosphatidylglycerol--prolipoprotein diacylglyceryl transferase (EC 2.5.1.145). Genes: lgt (Desgi_3783, R4KRB0)
  L-cysteinyl-[prolipoprotein] + a 1,2-diacyl-sn-glycero-3-phospho-(1'-sn-glycerol) = an S-1,2-diacyl-sn-glyceryl-L-cysteinyl-[prolipoprotein] + sn-glycerol 1-phosphate + H(+) [RHEA:56712]
